Organism: Schwartzia succinivorans DSM 10502. Proteins placed by automatic annotation (unreviewed entries).

Sub-pathway: 2-amino-4-hydroxy-6-hydroxymethyl-7,8-dihydropteridine diphosphate from 7,8-dihydroneopterin triphosphate
Step 3 of 4: dihydroneopterin aldolase (EC 4.1.2.25). Genes: SAMN02745190_00590 (A0A1M4UBB8), SAMN02745190_00809 (A0A1M4UXF4)
  7,8-dihydroneopterin = 6-hydroxymethyl-7,8-dihydropterin + glycolaldehyde [RHEA:10540]
Step 4 of 4: 2-amino-4-hydroxy-6-hydroxymethyldihydropteridine diphosphokinase (EC 2.7.6.3). Genes: SAMN02745190_00810 (A0A1M4UXC0)
  6-hydroxymethyl-7,8-dihydropterin + ATP = (7,8-dihydropterin-6-yl)methyl diphosphate + AMP + H(+) [RHEA:11412]

Sub-pathway: 7,8-dihydrofolate from 2-amino-4-hydroxy-6-hydroxymethyl-7,8-dihydropteridine diphosphate and 4-aminobenzoate
Step 1 of 2: dihydropteroate synthase (EC 2.5.1.15). Genes: SAMN02745190_00808 (A0A1M4UXA8)
  (7,8-dihydropterin-6-yl)methyl diphosphate + 4-aminobenzoate = 7,8-dihydropteroate + diphosphate [RHEA:19949]

Pathway: tetrahydrofolate biosynthesis (cofactor biosynthesis) in Schwartzia succinivorans DSM 10502.
